Pathway: Carbon fixation pathways in prokaryotes - Thermotoga maritima MSB8
KEGG pathway tmw00720
Organism: Thermotoga maritima MSB8 (Prokaryotes > Bacteria > Thermotogota > Thermotoga)
The steps and any description are KEGG's general ones. This genome's genes are matched to them by orthology.
Class: Metabolism > Energy metabolism

Carbon fixation is an important pathway for autotrophs living in various environments. Plants and cyanobacteria fix CO2 as organic compounds using solar energy mainly by the reductive pentose phosphate cycle (also called Calvin cycle, Calvin-Benson cycle, or Calvin-Benson-Bassham cycle). There are, at least, five additional carbon fixation pathways known to exist in autotrophic bacteria and archaea, which differ in reducing compounds, energy source, and oxygen sensitivity of enzymes. (i) The reductive citric acid cycle (Arnon-Buchanan cycle) is found in microaerophiles and anaerobes, such as green sulfur bacteria. In one complete turn of this cycle, four molecules of CO2 are fixed by the enzymes that are sensitive to oxygen, resulting in the production of one molecule of oxaloacetate, which is itself an intermediate of the cycle. (ii) The reductive acetyl-CoA pathway (Wood-Ljungdahl pathway) is found in strictly anaerobic bacteria and archaea (Proteobacteria, Planctomycetes, Spirochaetes, and Euryarchaeota), some of which are methane-forming. A bifunctional enzyme, carbon monoxide dehydrogenase/acetyl-CoA synthase, catalyzes the reactions from CO2 to CO and from CO2 to a methyl group, and then to generate acetyl-CoA. (iii) The 3-hydroxypropionate bicycle is found in some green non-sulphur bacteria of the family Chloroflexaceae. In one complete turn of this bicycle, three molecules of bicarbonate are converted into one molecule of pyruvate. In addition, this bicycle provides the secondary benefit of useful intermediates for biosynthesis: acetyl-CoA, glyoxylate, and succinyl-CoA. (iv) The hydroxypropionate-hydroxybutyrate cycle is found in aerobic Crenarchaeota, Acidianus, Metallosphaera, and Sulfolobales. Some of the intermediates and the carboxylation reactions are the same as in the 3-hydroxypropionate bicycle. One complete turn of this cycle generates two molecules of acetyl-CoA, one of which is reutilized in the the cycle and the other is removed for cell material biosynthesis. (v) The dicarboxylate-hydroxybutyrate cycle was named after its intermediates: succinate (a kind of dicarboxylate) and hydroxybutyrate. This cycle has been found only in Ignicoccus hospitals, a strictly anaerobic hyperthermophilic archaea. Recent genome study suggests that this cycle may exist in Desulfurococcales (to which Ignicoccus belongs) and Thermoproteales (a taxon close to the origin of archaea). The first half of the cycle, from acetyl-CoA to succinate-CoA, corresponds to the reductive citric acid cycle and the latter half of the cycle, from succinate-CoA to two molecules of acetyl-CoA, corresponds to the hydroxypropionate-hydroxybutyrate cycle.

Phosphate acetyltransferase-acetate kinase pathway, acetyl-CoA => acetate (module M00579, complete in this genome)
1) Acetyl-CoA <=> Acetyl phosphate. Acetyl-CoA + Orthophosphate <=> CoA + Acetyl phosphate (R00230, EC 2.3.1.8). Catalysed by phosphate acetyltransferase: THMA_1153; putative phosphotransacetylase: THMA_0383.
2) Acetyl phosphate <=> Acetate. ATP + Acetate <=> ADP + Acetyl phosphate (R00315, EC 2.7.2.1). Catalysed by acetate kinase: THMA_0281.

Further reactions
Fumarate <=> (S)-Malate. (S)-Malate <=> Fumarate + H2O (R01082, EC 4.2.1.2). Catalysed by fumarate hydratase subunit alpha: THMA_0553; fumarate hydratase subunit beta: THMA_0554.
Acetyl-CoA => Pyruvate. 2 Reduced ferredoxin + Acetyl-CoA + CO2 + 2 H+ <=> 2 Oxidized ferredoxin + Pyruvate + CoA (R01196, EC 1.2.7.1, 1.2.7.11). Catalysed by pyruvate ferredoxin oxidoreductase alpha subunit: porA (THMA_0013); pyruvate ferredoxin oxidoreductase beta subunit: THMA_0014; pyruvate ferredoxin oxidoreductase delta subunit: THMA_0012; pyruvate ferredoxin oxidoreductase gamma subunit: THMA_0011; 2-oxoglutarate/2-oxoacid ferredoxin oxidoreductase subunit alpha: THMA_0900, THMA_1189, THMA_1801; 2-oxoglutarate/2-oxoacid ferredoxin oxidoreductase subunit beta: THMA_0411, THMA_1190, THMA_1802.
Pyruvate => Phosphoenolpyruvate. ATP + Pyruvate + Orthophosphate <=> AMP + Phosphoenolpyruvate + Diphosphate (R00206, EC 2.7.9.1). Catalysed by pyruvate, orthophosphate dikinase: THMA_0279.
Succinyl-CoA => 2-Oxoglutarate. 2 Reduced ferredoxin + Succinyl-CoA + CO2 + 2 H+ <=> 2 Oxidized ferredoxin + 2-Oxoglutarate + CoA (R01197, EC 1.2.7.11, 1.2.7.3). Catalysed by 2-oxoglutarate/2-oxoacid ferredoxin oxidoreductase subunit alpha: THMA_0900, THMA_1189, THMA_1801; 2-oxoglutarate/2-oxoacid ferredoxin oxidoreductase subunit beta: THMA_0411, THMA_1190, THMA_1802; 2-oxoglutarate ferredoxin oxidoreductase subunit delta: THMA_0901, THMA_1800; 2-oxoglutarate ferredoxin oxidoreductase subunit gamma: THMA_0412, THMA_1803.
2-Oxoglutarate => Isocitrate. Isocitrate + NADP+ <=> 2-Oxoglutarate + CO2 + NADPH + H+ (R00267, EC 1.1.1.42). Catalysed by isocitrate dehydrogenase: THMA_1172.
CO2 => CO. CO + H2O + 2 Oxidized ferredoxin <=> CO2 + 2 Reduced ferredoxin + 2 H+ (R07157, EC 1.2.7.4). Catalysed by anaerobic carbon-monoxide dehydrogenase iron sulfur subunit: THMA_0401.
Formate + Tetrahydrofolate => 10-Formyltetrahydrofolate. Tetrahydrofolate + Formate + ATP <=> ADP + Orthophosphate + 10-Formyltetrahydrofolate (R00943, EC 6.3.4.3). Catalysed by formate--tetrahydrofolate ligase: THMA_1810.
10-Formyltetrahydrofolate => 5,10-Methenyltetrahydrofolate. 5,10-Methenyltetrahydrofolate + H2O <=> 10-Formyltetrahydrofolate + H+ (R01655, EC 3.5.4.9). Catalysed by methylenetetrahydrofolate dehydrogenase (NADP+) / methenyltetrahydrofolate cyclohydrolase: THMA_1811.
5,10-Methenyltetrahydrofolate => 5,10-Methylenetetrahydrofolate. 5,10-Methylenetetrahydrofolate + NADP+ <=> 5,10-Methenyltetrahydrofolate + NADPH (R01220, EC 1.5.1.5). Catalysed by methylenetetrahydrofolate dehydrogenase (NADP+) / methenyltetrahydrofolate cyclohydrolase: THMA_1811.

Modules complete in this genome
Phosphate acetyltransferase-acetate kinase pathway, acetyl-CoA => acetate (M00579)
